Organism: Elaeis guineensis
Source: MapMan bin assignment (PLAZA 5.0)

Genes assigned to this bin (1):
- p5.00_sc00095_p0046

MapMan bin: Amino acid metabolism > degradation > branched-chain amino acid > leucine > methylcrotonoyl-CoA carboxylase heterodimer > subunit alpha
Identifier: 4.2.7.5.1.1
Parent bin: Amino acid metabolism > degradation > branched-chain amino acid > leucine > methylcrotonoyl-CoA carboxylase heterodimer
